Lipoic acid metabolism - Terriglobus albidus
KEGG pathway talb00785
Organism: Terriglobus albidus (Prokaryotes > Bacteria > Acidobacteriota > Terriglobus)
Projected from a reference pathway through KEGG orthologs, so not all of it need apply to this organism.
Class: Metabolism > Metabolism of cofactors and vitamins

Pyruvate oxidation, pyruvate => acetyl-CoA (module M00307, complete in this genome):
(1) Pyruvate + Thiamin diphosphate => 2-(alpha-Hydroxyethyl)thiamine diphosphate. Pyruvate + Thiamin diphosphate <=> 2-(alpha-Hydroxyethyl)thiamine diphosphate + CO2 (R00014, EC 1.2.4.1). Catalysed by pyruvate dehydrogenase E1 component: aceE (FTW19_16910).
(2) 2-(alpha-Hydroxyethyl)thiamine diphosphate + Enzyme N6-(lipoyl)lysine <=> [Dihydrolipoyllysine-residue acetyltransferase] S-acetyldihydrolipoyllysine + Thiamin diphosphate (R03270, EC 1.2.4.1). Catalysed by pyruvate dehydrogenase E1 component: aceE.
(3) [Dihydrolipoyllysine-residue acetyltransferase] S-acetyldihydrolipoyllysine => Acetyl-CoA + Enzyme N6-(dihydrolipoyl)lysine. Acetyl-CoA + Enzyme N6-(dihydrolipoyl)lysine <=> CoA + [Dihydrolipoyllysine-residue acetyltransferase] S-acetyldihydrolipoyllysine (R02569, EC 2.3.1.12). Catalysed by pyruvate dehydrogenase E2 component (dihydrolipoyllysine-residue acetyltransferase): FTW19_03305.
  Alternative to steps 1-3: Pyruvate => Acetyl-CoA. Pyruvate + CoA + NAD+ <=> Acetyl-CoA + CO2 + NADH + H+ (R00209, EC 1.2.1.104). Catalysed by pyruvate dehydrogenase E1 component: aceE; dihydrolipoyl dehydrogenase: lpdA (FTW19_03295); pyruvate dehydrogenase E2 component (dihydrolipoyllysine-residue acetyltransferase): FTW19_03305.
(4) Enzyme N6-(dihydrolipoyl)lysine <=> Enzyme N6-(lipoyl)lysine. Enzyme N6-(dihydrolipoyl)lysine + NAD+ <=> Enzyme N6-(lipoyl)lysine + NADH + H+ (R07618, EC 1.8.1.4). Catalysed by dihydrolipoyl dehydrogenase: lpdA.

Lipoic acid biosynthesis, plants and bacteria, octanoyl-ACP => dihydrolipoyl-E2/H (module M00881, complete in this genome):
(1) Octanoyl-[acp] => [Lipoyl-carrier protein E2]-N6-octanoyl-L-lysine. Octanoyl-[acp] + Lipoyl-carrier protein E2 <=> [Lipoyl-carrier protein E2]-N6-octanoyl-L-lysine + Acyl-carrier protein (R12427, EC 2.3.1.181). Catalysed by lipoyl(octanoyl) transferase: lipB (FTW19_03300).
(2) [Lipoyl-carrier protein E2]-N6-octanoyl-L-lysine => Enzyme N6-(dihydrolipoyl)lysine. [Lipoyl-carrier protein E2]-N6-octanoyl-L-lysine + [Fe-S] cluster scaffold protein carrying a [4Fe-4S]2+ cluster + 2 S-Adenosyl-L-methionine + 2 Reduced [2Fe-2S] ferredoxin + 8 H+ <=> Enzyme N6-(dihydrolipoyl)lysine + [Fe-S] cluster scaffold protein + 2 Hydrogen sulfide + 4 Fe2+ + 2 L-Methionine + 2 5'-Deoxyadenosine + 2 Oxidized [2Fe-2S] ferredoxin (R12423, EC 2.8.1.8). Catalysed by lipoyl synthase: lipA (FTW19_18990).
(3) From the substrate of step 1: Octanoyl-[acp] => [Glycine cleavage system H]-N6-octanoyl-L-lysine. Octanoyl-[acp] + Glycine cleavage system H <=> [Glycine cleavage system H]-N6-octanoyl-L-lysine + Acyl-carrier protein (R12428, EC 2.3.1.181). Catalysed by lipoyl(octanoyl) transferase: lipB.
(4) [Glycine cleavage system H]-N6-octanoyl-L-lysine => Dihydrolipoylprotein. [Glycine cleavage system H]-N6-octanoyl-L-lysine + [Fe-S] cluster scaffold protein carrying a [4Fe-4S]2+ cluster + 2 S-Adenosyl-L-methionine + 2 Reduced [2Fe-2S] ferredoxin + 8 H+ <=> Dihydrolipoylprotein + [Fe-S] cluster scaffold protein + 2 Hydrogen sulfide + 4 Fe2+ + 2 L-Methionine + 2 5'-Deoxyadenosine + 2 Oxidized [2Fe-2S] ferredoxin (R12424, EC 2.8.1.8). Catalysed by lipoyl synthase: lipA.

Glycine cleavage system (module M00621, complete in this genome):
(1) Glycine + Lipoylprotein <=> [Protein]-S8-aminomethyldihydrolipoyllysine + CO2 (R03425, EC 1.4.4.2). Catalysed by glycine cleavage system P protein (glycine dehydrogenase) subunit 1: FTW19_03695; glycine cleavage system P protein (glycine dehydrogenase) subunit 2: FTW19_03690.
(2) [Protein]-S8-aminomethyldihydrolipoyllysine + Tetrahydrofolate <=> Dihydrolipoylprotein + 5,10-Methylenetetrahydrofolate + Ammonia (R04125, EC 2.1.2.10). Catalysed by glycine cleavage system T protein (aminomethyltransferase): gcvT (FTW19_03705).
(3) Dihydrolipoylprotein <=> Lipoylprotein. Dihydrolipoylprotein + NAD+ <=> Lipoylprotein + NADH + H+ (R03815, EC 1.8.1.4). Catalysed by dihydrolipoyl dehydrogenase: lpdA.
(4) From the substrate of step 2: Glycine + Tetrahydrofolate => Ammonia + 5,10-Methylenetetrahydrofolate. Glycine + Tetrahydrofolate + NAD+ <=> 5,10-Methylenetetrahydrofolate + Ammonia + CO2 + NADH + H+ (R01221, EC 1.4.1.27). Catalysed by glycine cleavage system P protein (glycine dehydrogenase) subunit 1: FTW19_03695; glycine cleavage system P protein (glycine dehydrogenase) subunit 2: FTW19_03690; dihydrolipoyl dehydrogenase: lpdA; glycine cleavage system T protein (aminomethyltransferase): gcvT; glycine cleavage system H protein: gcvH (FTW19_03700).

Further reactions:
  2-Oxoglutarate + Thiamin diphosphate => 3-Carboxy-1-hydroxypropyl-ThPP. 2-Oxoglutarate + Thiamin diphosphate <=> 3-Carboxy-1-hydroxypropyl-ThPP + CO2 (R00621, EC 1.2.4.2). Catalysed by 2-oxoglutarate dehydrogenase E1 component: FTW19_07485.
  3-Carboxy-1-hydroxypropyl-ThPP + Enzyme N6-(lipoyl)lysine <=> [Dihydrolipoyllysine-residue succinyltransferase] S-succinyldihydrolipoyllysine + Thiamin diphosphate (R03316, EC 1.2.4.2). Catalysed by 2-oxoglutarate dehydrogenase E1 component: FTW19_07485.
  Links Thiamin diphosphate + 3-Methyl-2-oxobutanoic acid and 2-Methyl-1-hydroxypropyl-ThPP. 3-Methyl-2-oxobutanoic acid + Thiamin diphosphate <=> 2-Methyl-1-hydroxypropyl-ThPP + CO2 (R07599, EC 1.2.4.4). Catalysed by 2-oxoisovalerate dehydrogenase E1 component: FTW19_14685.
  Links 2-Methyl-1-hydroxypropyl-ThPP + Enzyme N6-(lipoyl)lysine and Thiamin diphosphate + [Dihydrolipoyllysine-residue (2-methylpropanoyl)transferase] S-(2-methylpropanoyl)dihydrolipoyllysine. 2-Methyl-1-hydroxypropyl-ThPP + Enzyme N6-(lipoyl)lysine <=> [Dihydrolipoyllysine-residue (2-methylpropanoyl)transferase] S-(2-methylpropanoyl)dihydrolipoyllysine + Thiamin diphosphate (R07600, EC 1.2.4.4). Catalysed by 2-oxoisovalerate dehydrogenase E1 component: FTW19_14685.
  Links Thiamin diphosphate + 4-Methyl-2-oxopentanoate and 3-Methyl-1-hydroxybutyl-ThPP. 4-Methyl-2-oxopentanoate + Thiamin diphosphate <=> 3-Methyl-1-hydroxybutyl-ThPP + CO2 (R07601, EC 1.2.4.4). Catalysed by 2-oxoisovalerate dehydrogenase E1 component: FTW19_14685.
  Links 3-Methyl-1-hydroxybutyl-ThPP + Enzyme N6-(lipoyl)lysine and Thiamin diphosphate + [Dihydrolipoyllysine-residue (2-methylpropanoyl)transferase] S-(3-methylbutanoyl)dihydrolipoyllysine. 3-Methyl-1-hydroxybutyl-ThPP + Enzyme N6-(lipoyl)lysine <=> [Dihydrolipoyllysine-residue (2-methylpropanoyl)transferase] S-(3-methylbutanoyl)dihydrolipoyllysine + Thiamin diphosphate (R07602, EC 1.2.4.4). Catalysed by 2-oxoisovalerate dehydrogenase E1 component: FTW19_14685.
  Links Thiamin diphosphate + (S)-3-Methyl-2-oxopentanoic acid and 2-Methyl-1-hydroxybutyl-ThPP. (S)-3-Methyl-2-oxopentanoic acid + Thiamin diphosphate <=> 2-Methyl-1-hydroxybutyl-ThPP + CO2 (R07603, EC 1.2.4.4). Catalysed by 2-oxoisovalerate dehydrogenase E1 component: FTW19_14685.
  Links 2-Methyl-1-hydroxybutyl-ThPP + Enzyme N6-(lipoyl)lysine and Thiamin diphosphate + [Dihydrolipoyllysine-residue (2-methylpropanoyl)transferase] S-(2-methylbutanoyl)dihydrolipoyllysine. 2-Methyl-1-hydroxybutyl-ThPP + Enzyme N6-(lipoyl)lysine <=> [Dihydrolipoyllysine-residue (2-methylpropanoyl)transferase] S-(2-methylbutanoyl)dihydrolipoyllysine + Thiamin diphosphate (R07604, EC 1.2.4.4). Catalysed by 2-oxoisovalerate dehydrogenase E1 component: FTW19_14685.

Modules complete in this genome:
  Glycine cleavage system (M00621)
  Pyruvate oxidation, pyruvate => acetyl-CoA (M00307)
  Lipoic acid biosynthesis, plants and bacteria, octanoyl-ACP => dihydrolipoyl-E2/H (M00881)
